UDP-N-acetyl-alpha-D-glucosamine biosynthesis in Snodgrassella communis

Class: Nucleotide-sugar biosynthesis. Proteins placed by automatic annotation (unreviewed entries).

Sub-pathway: UDP-N-acetyl-alpha-D-glucosamine from N-acetyl-alpha-D-glucosamine 1-phosphate
Step 1 of 1: UDP-N-acetylglucosamine diphosphorylase (EC 2.7.7.23); glucosamine-1-phosphate N-acetyltransferase (EC 2.3.1.157). Genes: glmU (SALWKB29_1453, A0A066TRN1)
  N-acetyl-alpha-D-glucosamine 1-phosphate + UTP + H(+) = UDP-N-acetyl-alpha-D-glucosamine + diphosphate [RHEA:13509]
  alpha-D-glucosamine 1-phosphate + acetyl-CoA = N-acetyl-alpha-D-glucosamine 1-phosphate + CoA + H(+) [RHEA:13725]
